Gluconeogenesis in Microbacterium radiodurans

Class: Carbohydrate biosynthesis. Proteins placed by automatic annotation (unreviewed entries).

Member: phosphoenolpyruvate carboxykinase (GTP) (EC 4.1.1.32). Genes: pckG (F6B42_10940, A0A5J5ISQ8)
  oxaloacetate + GTP = phosphoenolpyruvate + GDP + CO2 [RHEA:10388]
Member: fructose-bisphosphatase (EC 3.1.3.11). Genes: glpX (F6B42_06385, A0A5J5ISM5)
  beta-D-fructose 1,6-bisphosphate + H2O = beta-D-fructose 6-phosphate + phosphate [RHEA:11064]
Member: glucose-6-phosphate isomerase (EC 5.3.1.9). Genes: pgi (F6B42_04740, A0A5J5IVN9)
  alpha-D-glucose 6-phosphate = beta-D-fructose 6-phosphate [RHEA:11816]
Member: triose-phosphate isomerase (EC 5.3.1.1). Genes: tpiA (F6B42_09240, A0A5J5IS72), F6B42_03650 (A0A5J5IWR7)
  D-glyceraldehyde 3-phosphate = dihydroxyacetone phosphate [RHEA:18585]
Member: pyruvate carboxylase (EC 6.4.1.1). Genes: F6B42_09585 (A0A5J5IVW2)
  hydrogencarbonate + pyruvate + ATP = oxaloacetate + ADP + phosphate + H(+) [RHEA:20844]
